Pathway: Sulfur metabolism - Xylella fastidiosa M12
KEGG pathway xfm00920
Organism: Xylella fastidiosa M12 (Prokaryotes > Bacteria > other Gammaproteobacteria > Xylella)
Genes are placed on KEGG's reference pathway by orthology. The organism may not use every step.
Class: Metabolism > Energy metabolism

Sulfur is an essential element for life and the metabolism of organic sulfur compounds plays an important role in the global sulfur cycle. Sulfur occurs in various oxidation states ranging from +6 in sulfate to -2 in sulfide (H2S). Sulfate reduction can occur in both an energy consuming assimilatory pathway and an energy producing dissimilatory pathway. The assimilatory pathway, which is found in a wide range of organisms, produces reduced sulfur compounds for the biosynthesis of S-containing amino acids and does not lead to direct excretion of sulfide. In the dissimilatory pathway, which is restricted to obligatory anaerobic bacterial and archaeal lineages, sulfate (or sulfur) is the terminal electron acceptor of the respiratory chain producing large quantities of inorganic sulfide. Both pathways start from the activation of sulfate by reaction with ATP to form adenylyl sulfate (APS). In the assimilatory pathway APS is converted to 3'-phosphoadenylyl sulfate (PAPS) and then reduced to sulfite, and sulfite is further reduced to sulfide by the assimilatory sulfite reductase. In the dissimilatory pathway APS is directly reduced to sulfite, and sulfite is further reduced to sulfide by the dissimilatory sulfite reductase. The capacity for oxidation of sulfur is quite widespread among bacteria and archaea, comprising phototrophs and chemolithoautotrophs. The SOX (sulfur-oxidation) system is a well-known sulfur oxidation pathway and is found in both photosynthetic and non-photosynthetic sulfur-oxidizing bacteria. Green sulfur bacteria and purple sulfur bacteria carry out anoxygenic photosynthesis with reduced sulfur compounds such as sulfide and elemental sulfur, as well as thiosulfate (in some species with the SOX system), as the electron donor for photoautotrophic growth. In some chemolithoautotrophic sulfur oxidizers (such as Thiobacillus denitrificans), it has been suggested that dissimilatory sulfur reduction enzymes operate in the reverse direction, forming a sulfur oxidation pathway from sulfite to APS and then to sulfate.

## Assimilatory sulfate reduction, sulfate => H2S (module M00176, complete in this genome)
1) Sulfate <=> Adenylyl sulfate. ATP + Sulfate <=> Diphosphate + Adenylyl sulfate (R00529, EC 2.7.7.4). Catalysed by bifunctional enzyme CysN/CysC: Xfasm12_0841; sulfate adenylyltransferase subunit 2: Xfasm12_0840.
2) Adenylyl sulfate => 3'-Phosphoadenylyl sulfate. ATP + Adenylyl sulfate <=> ADP + 3'-Phosphoadenylyl sulfate (R00509, EC 2.7.1.25). Catalysed by bifunctional enzyme CysN/CysC: Xfasm12_0841.
3) 3'-Phosphoadenylyl sulfate => Sulfite. Thioredoxin + 3'-Phosphoadenylyl sulfate <=> Thioredoxin disulfide + Sulfite + Adenosine 3',5'-bisphosphate (R02021, EC 1.8.4.8). Catalysed by phosphoadenosine phosphosulfate reductase: Xfasm12_0837.
4) Sulfite <=> Hydrogen sulfide. Hydrogen sulfide + 3 NADP+ + 3 H2O <=> Sulfite + 3 NADPH + 3 H+ (R00858, EC 1.8.1.2). Catalysed by sulfite reductase (NADPH) flavoprotein alpha-component: Xfasm12_0839; sulfite reductase (NADPH) hemoprotein beta-component: Xfasm12_0838.

## Further reactions
- O-Acetyl-L-serine + Hydrogen sulfide => L-Cysteine. O-Acetyl-L-serine + Hydrogen sulfide <=> L-Cysteine + Acetate (R00897, EC 2.5.1.47). Catalysed by cysteine synthase: Xfasm12_0105, Xfasm12_2019.
- 3'-Phosphoadenylyl sulfate => Adenylyl sulfate. 3'-Phosphoadenylyl sulfate + H2O <=> Adenylyl sulfate + Orthophosphate (R00508, EC 3.1.3.7). Catalysed by 3'(2'), 5'-bisphosphate nucleotidase: Xfasm12_0159.
- O-Succinyl-L-homoserine + Hydrogen sulfide => Succinate + L-Homocysteine. O-Succinyl-L-homoserine + Hydrogen sulfide <=> L-Homocysteine + Succinate (R01288, EC 2.5.1.48). Catalysed by cystathionine gamma-synthase: Xfasm12_1985.
- L-Homoserine => O-Succinyl-L-homoserine. Succinyl-CoA + L-Homoserine <=> CoA + O-Succinyl-L-homoserine (R01777, EC 2.3.1.46). Catalysed by homoserine O-acetyltransferase/O-succinyltransferase: Xfasm12_1627, Xfasm12_1986.

## Other genes on the map
- Xfasm12_0698: sulfate/thiosulfate transport system substrate-binding protein [K23163]
- Xfasm12_0699: sulfate/thiosulfate transport system permease protein [K02046]
- Xfasm12_0700: sulfate/thiosulfate transport system permease protein [K02047]
- Xfasm12_0701: sulfate ABC transporter ATP-binding protein [K02045; EC 7.3.2.3]

## Compounds on the reference map, across all species
Acetate; Succinate; 3'-Phosphoadenylyl sulfate; Adenosine 3',5'-bisphosphate; Sulfate; L-Serine; L-Methionine; Acetaldehyde; Sulfur; Sulfite; L-Cysteine; L-Homocysteine; Adenylyl sulfate; Taurine; L-Homoserine; Hydrogen sulfide; Thiosulfate; Methanethiol; Acrylic acid; Dimethyl sulfide; Propenoyl-CoA; O-Acetyl-L-serine; 3-Hydroxypropanoate; O-Succinyl-L-homoserine; 4-Methylthio-2-oxobutanoic acid; Trithionate; Tetrathionate; S-Methyl-L-methionine; 2-(Methylthio)ethanesulfonate; S,S-Dimethyl-beta-propiothetin; 3-(Methylthio)propanoate; Dimethyl sulfone; Dimethyl sulfoxide; Methanesulfonic acid; Alkanesulfonate; S-Sulfanylglutathione; Polysulfide; 3-(Methylthio)propanoyl-CoA; 3-(Methylthio)acryloyl-CoA; (2R)-2-Hydroxy-4-(methylsulfanyl)butanoate; (2R)-4-(Dimethylsulfaniumyl)-2-hydroxybutanoate; Protein-trisulfide; 3-Aminopropyl(dimethyl)sulfanium; 3-Dimethylsulfoniopropionaldehyde

## Modules complete in this genome
- Assimilatory sulfate reduction, sulfate => H2S (M00176)

## Related pathways
- Glycine, serine and threonine metabolism; Cysteine and methionine metabolism; Propanoate metabolism; Methane metabolism; Other carbon fixation pathways
